Pathway: Hormone signaling - Argentina anserina (silverweed cinquefoil)
KEGG pathway aans04081
Organism: Argentina anserina (silverweed cinquefoil) (Eukaryotes > Plants > Eudicots > Rose family)
Derived from the reference map by orthology, which does not show that the pathway is active here.
Only part of this genome's gene assignments is listed here.
Class: Environmental Information Processing > Signaling molecules and interaction

[Genes]
  126782062: guanine nucleotide-binding protein G(I)/G(S)/G(T) subunit beta-1 [K04536]
  126792784: heptahelical transmembrane protein 1 [K07297]
  126794148: heptahelical transmembrane protein 4-like [K07297]
  126798894: solute carrier family 40 (iron-regulated transporter), member 1 [K14685]
